cardiolipin biosynthesis II in Pylaiella littoralis
Subsystem of 16bestgem Pylaiella littoralis, a genome-scale metabolic model of Pylaiella littoralis. It holds 3 reactions and 6 genes.

1. 3-phosphatidyl-1'-glycerol-3'-phosphate synthase (PHOSPHAGLYPSYN-RXN)
   a CDP-diacylglycerol + sn-glycerol 3-phosphate → CMP + a phosphatidylglycerophosphate + H+  (cytosol)
   Genes: P_littoralis_Contig79_61_1

2. PGP phosphatase (PGPPHOSPHA-RXN)
   a phosphatidylglycerophosphate + H2O → a phosphatidylglycerol + phosphate  (cytosol)
   Genes: (P_littoralis_Contig32_125_1) or (P_littoralis_Contig50_60_2) or (P_littoralis_Contig130_110_6) or (P_littoralis_Contig177_35_2)

3. RXN-8141
   a CDP-diacylglycerol + a phosphatidylglycerol → CMP + H+ + a cardiolipin  (cytosol)
   Genes: P_littoralis_Contig1_264_2

Genes: P_littoralis_Contig32_125_1, P_littoralis_Contig50_60_2, P_littoralis_Contig130_110_6, P_littoralis_Contig177_35_2, P_littoralis_Contig79_61_1, P_littoralis_Contig1_264_2